Protoheme biosynthesis in Phytophthora kernoviae

Class: Porphyrin-containing compound metabolism. Proteins placed by automatic annotation (unreviewed entries).

Other members. Genes: BBO99_00004812 (A0A3R7GHD1)
